A KEGG organism pathway
Organism: Aggregatibacter aphrophilus W10433 (Prokaryotes > Bacteria > other Gammaproteobacteria > Aggregatibacter)
The steps and any description are KEGG's general ones. This genome's genes are matched to them by orthology.

[Interactions and regulation (reference wiring, genes placed by orthology)]
* Sulfate/Thiosulfate is linked to the complex of ADJ80_06145 [cysA] + ADJ80_06140 [cysW] + ADJ80_06135 [cysU] + ADJ80_06130 [cysP] (relation type not given).
* Lipopolysaccharide is linked to the complex of ADJ80_07420 [wzt] + ADJ80_07415 [wzm] (relation type not given).
* L-Arginine is linked to the complex of ADJ80_05465 [artP] + ADJ80_05475 [artQ] + artM + ADJ80_05470 [artI]/ADJ80_05485 [artI] (relation type not given).
* Spermidine/Putrescine is linked to the complex of potA + ADJ80_06690 [potB] + potC + ADJ80_02945 [potD]/ADJ80_06680 [potD] (relation type not given).
* Thiamine is linked to the complex of thiQ + ADJ80_06935 [thiP] + ADJ80_06930 [thiB] (relation type not given).
* Fe3+ is linked to the complex of fbpC/ADJ80_00910 [afuC] + ADJ80_09900 [afuB]/ADJ80_00905 [afuB]/ADJ80_07710 [afuB] + ADJ80_09890 [afuA] group (ADJ80_09890 [afuA], ADJ80_09895 [afuA], ADJ80_10045 [afuA], ADJ80_00895 [afuA], ADJ80_07705 [afuA]) (relation type not given).
* Molybdate is linked to the complex of ADJ80_01980 [modF] + ADJ80_09400 [modC]/ADJ80_05935 [modC] + modB/ADJ80_05930 [modB] + ADJ80_09410 [modA]/ADJ80_07270 [modA]/ADJ80_05925 [modA] (relation type not given).
* L-Cystine is linked to the complex of ADJ80_02830 [tcyC] + ADJ80_02835 [tcyB] + ADJ80_02840 [tcyA] (relation type not given).
* Lipoprotein is linked to the complex of ADJ80_07615 [lolD] + ADJ80_07610 [lolC_E_F]/ADJ80_07620 [lolC_E_F] (relation type not given).
* Lipopolysaccharide is linked to the complex of ADJ80_11045 [lptB] + ADJ80_06075 [lptG] + ADJ80_06070 [lptF] (relation type not given).
* Heme is linked to the complex of ADJ80_04705 [ccmA] + ADJ80_04710 [ccmB] + ADJ80_04715 [ccmC] (relation type not given).
* Maltose/Maltodextrin is linked to the complex of ADJ80_08660 [malK] + malG + malF + malE (relation type not given).
* Galactose oligosaccharide/Cyclomaltodextrin/Maltodextrin is linked to ADJ80_08660 [malK] (relation type not given).
* Mannitol/D-Sorbitol is linked to ADJ80_08660 [malK] (relation type not given).
* D-Methionine is linked to the complex of metN + ADJ80_03245 [metI] + metQ (relation type not given).
* Oligopeptide is linked to the complex of ADJ80_10805 [oppF] + oppD + ADJ80_10795 [oppC] + oppB + ADJ80_10785 [oppA] (relation type not given).
* alpha,alpha-Trehalose/Maltose is linked to ADJ80_08660 [malK] (relation type not given).
* Nickel(2+) is linked to ADJ80_03125 [nikA] (relation type not given).
* Fe(III)dicitrate is linked to the complex of fecB + fecC + ADJ80_10385 [fecE] + fecD (relation type not given).
* Phospholipid is linked to the complex of ADJ80_11060 [mlaF] + ADJ80_11065 [mlaE] + ADJ80_11075 [mlaC] + ADJ80_11070 [mlaD] + ADJ80_11080 [mlaB] (relation type not given).
* Fe(III)hydroxamate is linked to the complex of ADJ80_05665 [fhuD] + ADJ80_05670 [fhuB] + ADJ80_05660 [fhuC] (relation type not given).
* Zinc cation is linked to the complex of znuC + znuB + znuA (relation type not given).
* Fe2+/Manganese is linked to the complex of ADJ80_06550 [sitB] + ADJ80_06540 [sitD] + ADJ80_06545 [sitC] + ADJ80_06555 [sitA] (relation type not given).
* Methyl beta-D-galactoside is linked to the complex of ADJ80_10260 [mglA] + mglC + ADJ80_10255 [mglB] (relation type not given).
* Cobalt ion is linked to the complex of ADJ80_09795 [cbiQ] + ADJ80_09800 [cbiM] + ADJ80_09790 [cbiO] (relation type not given).
* Nickel is linked to the complex of ADJ80_09795 [cbiQ] + ADJ80_09800 [cbiM] + ADJ80_09790 [cbiO] + ADJ80_09810 [cbiK] (relation type not given).
* myo-Inositol is linked to the complex of ADJ80_10475 [inositol transport system ATP-binding protein] + ADJ80_10470 [inositol transport system permease protein] (relation type not given).

[Genes]
* ADJ80_06130: sulfate ABC transporter substrate-binding protein [K02048]
* ADJ80_06135: sulfate/thiosulfate transporter subunit [K02046]
* ADJ80_06140: sulfate ABC transporter permease [K02047]
* ADJ80_06145: sulfate ABC transporter ATP-binding protein [K02045; EC 7.3.2.3]
* ADJ80_09410: molybdate-binding protein [K02020]
* ADJ80_07270: molybdenum ABC transporter substrate-binding protein [K02020]
* ADJ80_05925: hypothetical protein [K02020]
* modB (ADJ80_09405): molybdenum ABC transporter permease [K02018]
* ADJ80_05930: ABC transporter [K02018]
* ADJ80_09400: molybdenum ABC transporter ATP-binding protein [K02017; EC 7.3.2.5]
* ADJ80_05935: iron ABC transporter ATP-binding protein [K02017; EC 7.3.2.5]
* ADJ80_01980: molybdenum ABC transporter ATP-binding protein [K05776]
* ADJ80_09890: hypothetical protein [K02012]
* ADJ80_09895: hypothetical protein [K02012]
* ADJ80_10045: hypothetical protein [K02012]
* ADJ80_00895: iron ABC transporter substrate-binding protein [K02012]
* ADJ80_07705: hypothetical protein [K02012]
* ADJ80_09900: iron ABC transporter permease [K02011]
* ADJ80_00905: Fe3+ dicitrate ABC transporter permease [K02011]
* ADJ80_07710: iron ABC transporter permease [K02011]
* fbpC (ADJ80_09905): ferric transporter ATP-binding subunit [K02010; EC 7.2.2.7]
* ADJ80_00910: peptide ABC transporter substrate-binding protein [K02010; EC 7.2.2.7]
* fbpC (ADJ80_07715): ferric transporter ATP-binding subunit [K02010; EC 7.2.2.7]
* ADJ80_06930: thiamine ABC transporter substrate-binding protein [K02064]
* ADJ80_06935: thiamine ABC transporter permease [K02063]
* thiQ (ADJ80_06940): thiamine ABC transporter ATP-binding protein [K02062; EC 7.6.2.15]
* ADJ80_02945: spermidine/putrescine ABC transporter substrate-binding protein [K11069]
* ADJ80_06680: spermidine/putrescine ABC transporter substrate-binding protein [K11069]
* potC (ADJ80_06685): spermidine/putrescine ABC transporter permease [K11070]
* ADJ80_06690: spermidine/putrescine ABC transporter permease [K11071]
* potA (ADJ80_06695): putrescine/spermidine ABC transporter ATPase [K11072; EC 7.6.2.11]
* malE (ADJ80_08665): sugar ABC transporter substrate-binding protein [K10108]
* malE (ADJ80_08670): sugar ABC transporter substrate-binding protein [K10108]
* malF (ADJ80_08675): maltose transporter [K10109]
* malG (ADJ80_08680): maltose transporter permease [K10110]
* ADJ80_08660: maltose/maltodextrin transporter ATP-binding protein [K10111; EC 7.5.2.-]
* ADJ80_11075: hypothetical protein [K07323]
* ADJ80_11070: toluene ABC transporter substrate-binding protein [K02067]
* ADJ80_11065: ABC transporter permease [K02066]
* ADJ80_11080: NTP-binding protein [K07122]
* ADJ80_11060: ABC transporter ATP-binding protein [K02065]
* ADJ80_10255: sugar ABC transporter substrate-binding protein [K10540]
* mglC (ADJ80_10265): beta-methylgalactoside transporter permease [K10541]
* ADJ80_10260: sugar ABC transporter ATP-binding protein [K10542; EC 7.5.2.11]
* ADJ80_10470: sugar ABC transporter permease [K17214]
* ADJ80_10475: D-ribose transporter ATP-binding protein [K17215]
* ADJ80_05470: arginine ABC transporter substrate-binding protein [K09997]
* ADJ80_05485: arginine ABC transporter substrate-binding protein [K09997]
* artM (ADJ80_05480): arginine transporter permease subunit ArtM [K09998]
* ADJ80_05475: ABC transporter [K09999]
* ADJ80_05465: arginine ABC transporter ATP-binding protein [K10000; EC 7.4.2.1]
* ADJ80_02840: amino acid ABC transporter substrate-binding protein [K02424]
* ADJ80_02835: cysteine ABC transporter permease [K10009]
* ADJ80_02830: amino acid ABC transporter ATPase [K10010; EC 7.4.2.1]
* metQ (ADJ80_03240): DL-methionine transporter substrate-binding subunit [K02073]
* ADJ80_03245: methionine ABC transporter permease [K02072]
* metN (ADJ80_03250): DL-methionine transporter ATP-binding subunit [K02071]
* ADJ80_10785: peptide ABC transporter substrate-binding protein [K15580]
* oppB (ADJ80_10790): oligopeptide transporter permease [K15581]
* ADJ80_10795: peptide ABC transporter permease [K15582]
* oppD (ADJ80_10800): oligopeptide transporter ATP-binding component [K15583]
* ADJ80_10805: peptide ABC transporter ATP-binding protein [K10823]
* ADJ80_07260: peptide ABC transporter substrate-binding protein [K19226]
* ADJ80_07255: peptide ABC transporter permease [K19227]
* ADJ80_07250: peptide ABC transporter permease [K19228]
* ADJ80_07245: peptide ABC transporter ATP-binding protein [K19229]
* ADJ80_07240: peptide ABC transporter ATP-binding protein [K19230]
* ADJ80_03125: nickel ABC transporter substrate-binding protein [K15584]
* fecB (ADJ80_10370): iron-dicitrate transporter substrate-binding subunit [K23181]
* fecD (ADJ80_10380): iron-dicitrate transporter subunit FecD [K23182]
* fecC (ADJ80_10375): iron-dicitrate transporter permease subunit [K23183]
* ADJ80_10385: iron ABC transporter [K23184; EC 7.2.2.18]
* ADJ80_05665: iron ABC transporter substrate-binding protein [K23227]
* ADJ80_05670: iron ABC transporter [K23228]
* ADJ80_05660: iron-hydroxamate transporter ATP-binding subunit [K10829; EC 7.2.2.16]
* znuA (ADJ80_10935): zinc ABC transporter substrate-binding protein [K09815]
* znuB (ADJ80_06085): high-affinity zinc transporter membrane component [K09816]
* znuC (ADJ80_06090): zinc ABC transporter ATPase [K09817; EC 7.2.2.20]
* ADJ80_06555: iron-binding protein [K11604]
* ADJ80_06545: hypothetical protein [K11605]
* ADJ80_06540: iron ABC transporter permease [K11606]
* ADJ80_06550: iron ABC transporter permease [K11607]
* ADJ80_09800: cobalamin biosynthesis protein CbiM [K02007]
* ADJ80_09795: ABC transporter permease [K02008]
* ADJ80_09790: cobalt ABC transporter ATP-binding protein [K02006]
* ADJ80_09810: hypothetical protein [K10094]
* ADJ80_09805: hypothetical protein [K16915]
* ADJ80_07415: ABC transporter [K09690]
* ADJ80_07420: teichoic acid ABC transporter ATP-binding protein [K09691; EC 7.5.2.14]
* ADJ80_07610: permease [K09808]
* ADJ80_07620: outer membrane-specific lipoprotein transporter subunit LolE [K09808]
* ADJ80_07615: ABC transporter ATP-binding protein [K09810; EC 7.6.2.-]
* ADJ80_04720: hemagglutination activity protein [K02196]
* ADJ80_04715: heme ABC transporter permease [K02195]
* ADJ80_04710: heme ABC transporter permease [K02194]
* ADJ80_04705: heme ABC transporter ATP-binding protein [K02193; EC 7.6.2.5]
* ADJ80_06070: lipopolysaccharide ABC transporter permease [K07091]
* ADJ80_06075: lipopolysaccharide ABC transporter permease [K11720]
* ADJ80_11045: sugar ABC transporter ATP-binding protein [K06861; EC 7.5.2.5]
* ADJ80_01030: cell division protein FtsX [K09811]
* ADJ80_01035: cell division protein FtsE [K09812]
* ADJ80_04245: ABC transporter permease [K14698; EC 7.-.-.-]
* ADJ80_04240: ABC transporter permease [K14699; EC 7.-.-.-]
* ADJ80_08835: lipid transporter ATP-binding/permease [K11085; EC 7.5.2.6]
* ADJ80_00855: multidrug ABC transporter ATP-binding protein [K18893]
* ADJ80_09290: amino acid ABC transporter permease [K16012]
* ADJ80_09285: cysteine ABC transporter ATP-binding protein [K16013]
* ADJ80_07920: macrolide transporter [K05685; EC 7.6.2.-]
* ADJ80_08595: ABC transporter ATP-binding protein [K02471]
* ADJ80_00505: ABC transporter ATP-binding protein [K02471]

Name of this pathway: ABC transporters - Aggregatibacter aphrophilus W10433
KEGG pathway aaz02010
Class: Environmental Information Processing > Membrane transport
